MapMan bin: RNA processing > pre-RNA splicing > U2-type-intron-specific major spliceosome > U2 small nuclear ribonucleoprotein particle (snRNP) > splicing factor 3B complex > component SF3B6/SAP14a
Species: Physcomitrium patens
Database: MapMan bin assignment (MapMan store resource 542)
Identifier: 16.1.1.2.4.6
Parent bin: RNA processing > pre-RNA splicing > U2-type-intron-specific major spliceosome > U2 small nuclear ribonucleoprotein particle (snRNP) > splicing factor 3B complex

Genes assigned to this bin (1):
- pp3c1_15740v3.1
